Ergosterol biosynthesis in Paxillus rubicundulus Ve08.2h10

Class: Steroid metabolism. Proteins placed by automatic annotation (unreviewed entries).

Other members. Genes: PAXRUDRAFT_823353 (A0A0D0E8Y7)
